Organism: Caldicellulosiruptor changbaiensis. Proteins placed by automatic annotation (unreviewed entries).

Member: UDP-N-acetylglucosamine diphosphorylase (EC 2.7.7.23); glucosamine-1-phosphate N-acetyltransferase (EC 2.3.1.157). Genes: glmU (ELD05_02980, A0A3T0D416)
  N-acetyl-alpha-D-glucosamine 1-phosphate + UTP + H(+) = UDP-N-acetyl-alpha-D-glucosamine + diphosphate [RHEA:13509]
  alpha-D-glucosamine 1-phosphate + acetyl-CoA = N-acetyl-alpha-D-glucosamine 1-phosphate + CoA + H(+) [RHEA:13725]

Pathway: LPS lipid A biosynthesis (bacterial outer membrane biogenesis) in Caldicellulosiruptor changbaiensis.
